Glycine biosynthesis in Streptomyces inhibens

Class: Amino-acid biosynthesis. Proteins placed by automatic annotation (unreviewed entries).

Sub-pathway: glycine from L-serine
Step 1 of 1: glycine hydroxymethyltransferase (EC 2.1.2.1). Genes: glyA (DY245_09030, A0A371Q7I6), glyA (DY245_03690, A0A371QA53)
  (6R)-5,10-methylene-5,6,7,8-tetrahydrofolate + glycine + H2O = (6S)-5,6,7,8-tetrahydrofolate + L-serine [RHEA:15481]
